Malonyl-CoA biosynthesis in Streptomyces spinoverrucosus

Class: Lipid metabolism. Proteins placed by automatic annotation (unreviewed entries).

Sub-pathway: malonyl-CoA from acetyl-CoA
Step 1 of 1: acetyl-CoA carboxytransferase (EC 2.1.3.15). Genes: SSP24_57440 (A0A4Y3VQX9)
  N(6)-carboxybiotinyl-L-lysyl-[protein] + acetyl-CoA = N(6)-biotinyl-L-lysyl-[protein] + malonyl-CoA [RHEA:54728]
